# NPRL3
Organism: Homo sapiens

Predicted complexes listed under this subunit:
1. LYN, HOXC4, HOXB5, NPRL3 [hu.MAP2]
2. HOXC4, FGF3, NPRL3, ANKHD1 [hu.MAP2]
3. HOXC4, NPRL3, ANKHD1, RABGAP1 [hu.MAP2]
4. OGA, DEPDC5, NPRL3, SAMTOR, NPRL2 [hu.MAP3]
5. DEPDC5, NPRL3, SAMTOR, SZT2, NPRL2 [hu.MAP2]
6. OGA, DEPDC5, NPRL3, SAMTOR, NPRL2, ITFG2 [hu.MAP3]
7. ZBTB5, DEPDC5, NPRL3, SAMTOR, SZT2, NPRL2 [hu.MAP2]
8. HOXC4, CREM, NPRL3, ZNF611, TUFT1, RABGAP1 [hu.MAP2]
9. OGA, DEPDC5, NPRL3, SAMTOR, SZT2, NPRL2, ITFG2, KICS2 [hu.MAP3]
10. DEPDC5, NPRL3, SAMTOR, SZT2, TMCO4, NPRL2, ITFG2, KICS2, KPTN [hu.MAP3]
11. OGA, DEPDC5, NPRL3, SAMTOR, SZT2, TMCO4, NPRL2, ITFG2, KICS2, KPTN [hu.MAP3]
12. DEPDC5, SHMT1, NPRL3, SAMTOR, SZT2, TMCO4, TIPE2, NPRL2, ITFG2, ZNF414, KICS2, TES, KPTN [hu.MAP3]